Pathway: Motor proteins - Python bivittatus (Burmese python)
KEGG pathway pbi04814
Organism: Python bivittatus (Burmese python) (Eukaryotes > Animals > Reptiles > Squamata)
The steps and any description are KEGG's general ones. This genome's genes are matched to them by orthology.
Class: Cellular Processes > Cell motility

## Genes
DCTN1 (103062410): dynactin subunit 1 [K04648]
ACTB (103050159): actin-like protein 8 [K05692]
ACTG1 (103063147): actin, cytoplasmic 2 [K05692]
MYL1 (103062431): myosin light chain 1 [K05738]
TNNC1 (103062738): troponin C, slow skeletal and cardiac muscles [K05865]
103049817: tubulin alpha-4 chain [K07374]
103050012: tubulin alpha-3 chain [K07374]
103050512: tubulin alpha chain isoform X2 [K07374]
103061301: tubulin alpha-3 chain [K07374]
103061841: tubulin alpha-3 chain [K07374]
TUBA1A (103062618): tubulin alpha-1A chain isoform X1 [K07374]
103064347: tubulin alpha-1C chain [K07374]
103065305: tubulin alpha-8 chain [K07374]
112540734: tubulin alpha-8 chain-like [K07374]
TUBB (103053177): tubulin beta chain [K07375]
TUBB6 (103057342): tubulin beta-6 chain [K07375]
103062446: tubulin beta-2 chain [K07375]
TUBB2A (103062687): LOW QUALITY PROTEIN: tubulin beta-2A chain [K07375]
TUBB1 (103064212): tubulin beta-6 chain [K07375]
TUBB4B (103064351): tubulin beta-4B chain [K07375]
TUBB4A (103067760): tubulin beta-4A chain [K07375]
TUBB3 (103068275): tubulin beta-3 chain [K07375]
103062178: LOW QUALITY PROTEIN: myosin-IIIb-like [K08834; EC 2.7.11.1]
MYO3A (103065982): myosin-IIIa [K08834; EC 2.7.11.1]
TPM3 (103056624): tropomyosin 3 [K09290]
MYL2 (103055734): myosin regulatory light chain 2 [K10351]
MYH10 (103064982): myosin-10 isoform X1 [K10352]
ACTA1 (103051164): actin, alpha skeletal muscle [K10354]
103048981: unconventional myosin-Ig-like [K10356]
103058241: unconventional myosin-Ie-like [K10356]
MYO1H (103059359): unconventional myosin-Ih [K10356]
MYO1B (103061163): unconventional myosin-Ib isoform X1 [K10356]
MYO1E (103061579): unconventional myosin-Ie isoform X1 [K10356]
MYO1F (103062498): unconventional myosin-If-like [K10356]
MYO1C (103064784): unconventional myosin-Ic [K10356]
103066265: unconventional myosin-Ia-like isoform X2 [K10356]
MYO1D (103066755): unconventional myosin-Id [K10356]
MYO5B (103049653): unconventional myosin-Vb isoform X1 [K10357]
MYO5A (103053038): unconventional myosin-Va isoform X2 [K10357]
MYO5C (103053748): unconventional myosin-Vc isoform X2 [K10357]
MYO6 (103064690): myosin VI [K10358]
MYO7A (103055621): myosin VIIa [K10359]
103059690: myosin VIIa [K10359]
MYO9A (103054490): myosin IX [K10360]
MYO9B (103058470): myosin IX [K10360]
MYO15A (103065064): myosin XV [K10361]
MYO18A (103053930): myosin XVIII [K10362]
MYO18B (103065814): myosin XVIII [K10362]
CAPZA2 (103056263): F-actin-capping protein subunit alpha [K10364]
CAPZA1 (103067520): F-actin-capping protein subunit alpha [K10364]
CAPZB (103054937): F-actin-capping protein subunit beta [K10365]
TNNI1 (103050992): troponin I, slow skeletal muscle [K10371]
TNNT1 (103051421): troponin T, slow skeletal muscle [K10372]
TPM1 (103060857): tropomyosin 1 [K10373]
TPM2 (103063934): tropomyosin 2 [K10374]
TPM4 (103049418): tropomyosin 4 [K10375]
TUBG1 (103051890): tubulin gamma-1 chain [K10389]
TUBD1 (103054572): tubulin delta chain [K10390]
TUBE1 (103059101): tubulin epsilon chain isoform X1 [K10391]
KIF1A (103053076): kinesin family member 1 [K10392]
KIF1C (103054286): kinesin family member 1 [K10392]
KIF1B (103055495): kinesin family member 1 [K10392]
KIF2C (103048894): kinesin-like protein KIF2C [K10393]
KIF2A (103052108): kinesin-like protein KIF2A isoform X3 [K10393]
KIF24 (103056659): kinesin-like protein KIF24 [K10393]
KIF3A (103067893): kinesin family member 3A [K10394]
KIF4A (103049690): kinesin family member 4 [K10395]
KIF5A (103048284): kinesin family member 5 (plus-end-directed kinesin ATPase) [K10396; EC 5.6.1.3]
KIF5C (103053582): kinesin family member 5 (plus-end-directed kinesin ATPase) [K10396; EC 5.6.1.3]
KIF5B (103067802): kinesin family member 5 (plus-end-directed kinesin ATPase) [K10396; EC 5.6.1.3]
KIF6 (103054353): kinesin family member 6/9 [K10397]
KIF9 (103056729): kinesin family member 6/9 [K10397]
KIF11 (103066048): kinesin-like protein KIF11 [K10398]
KIF15 (103058979): kinesin family member 15 [K10400]
KIF18A (103061068): kinesin family member 18A [K10401]
KIF20A (103048113): kinesin-like protein KIF20A [K10402]
KIF20B (103061992): kinesin-like protein KIF20B [K10402]
103063728: LOW QUALITY PROTEIN: kinesin-like protein KIF20A [K10402]
KIF22 (103064032): kinesin family member 22 [K10403]
KIF26A (103051212): kinesin family member 26 [K10404]
KIF26B (103052817): kinesin family member 26 [K10404]
KIFC1 (103058332): kinesin-like protein KIFC1 [K10405; EC 5.6.1.4]
KIFC2 (103053791): kinesin family member C2/C3 [K10406]
KIFC3 (103065256): kinesin family member C2/C3 [K10406]
KLC1 (103057260): kinesin light chain [K10407]
KLC2 (103062454): kinesin light chain [K10407]
KLC4 (103063704): kinesin light chain [K10407]
KLC3 (103067777): kinesin light chain [K10407]
DNAH2 (103051863): dynein axonemal heavy chain [K10408]
DNAH14 (103055065): dynein axonemal heavy chain [K10408]
DNAH5 (103056918): dynein axonemal heavy chain [K10408]
DNAH10 (103057648): dynein axonemal heavy chain [K10408]
DNAH9 (103057672): dynein axonemal heavy chain [K10408]
DNAH8 (103058402): dynein axonemal heavy chain [K10408]
DNAH7 (103059811): dynein axonemal heavy chain [K10408]
103060305: dynein axonemal heavy chain [K10408]
DNAH6 (103060481): dynein axonemal heavy chain [K10408]
DNAH1 (103062143): dynein axonemal heavy chain [K10408]
DNAH12 (103064584): dynein axonemal heavy chain [K10408]
DNAH2 (103066126): dynein axonemal heavy chain [K10408]
DNAH17 (103066288): dynein axonemal heavy chain [K10408]
DNAH11 (103066860): dynein axonemal heavy chain [K10408]
DNAH3 (103067529): dynein axonemal heavy chain [K10408]
DNAH17 (103068253): dynein axonemal heavy chain [K10408]
DNAI1 (103055634): dynein axonemal intermediate chain 1 [K10409]
DNALI1 (103064647): dynein axonemal light intermediate chain 1 [K10410]
DNAL1 (103061880): dynein axonemal light chain 1 [K10411]
DNAL4 (103051356): dynein axonemal light chain 4 [K10412]
DYNC1H1 (103068093): cytoplasmic dynein 1 heavy chain 1 isoform X1 [K10413]
DYNC1I1 (103063723): cytoplasmic dynein 1 intermediate chain 1 [K10415]
DYNC1I2 (103064846): cytoplasmic dynein 1 intermediate chain 2 isoform X1 [K10415]
DYNC1LI2 (103052645): cytoplasmic dynein 1 light intermediate chain 2 [K10416]
DYNC1LI1 (103055503): cytoplasmic dynein 1 light intermediate chain 1 [K10416]
DYNC2LI1 (103050695): cytoplasmic dynein 2 light intermediate chain 1 [K10417]
DYNLL2 (103055443): dynein light chain LC8-type [K10418]
DYNLL1 (103062584): dynein light chain LC8-type [K10418]
DYNLRB2 (103056537): dynein light chain roadblock-type [K10419]
DYNLRB1 (103062820): dynein light chain roadblock-type [K10419]
DYNLT1 (103049395): dynein light chain Tctex-type 1/3 [K10420]
DYNLT3 (103068132): dynein light chain Tctex-type 1/3 [K10420]
DCTN2 (103048665): dynactin subunit 2 isoform X1 [K10424]
DCTN3 (103054971): dynactin subunit 3 [K10425]
DCTN4 (103064675): dynactin subunit 4 [K10426]
DCTN5 (103059675): dynactin subunit 5 [K10427]
DCTN6 (103066123): dynactin subunit 6 [K10428]
DNAI2 (103066167): dynein axonemal intermediate chain 2 [K11143]
CENPE (103059939): centromere-associated protein E [K11498]
TNNC2 (103067142): troponin C, skeletal muscle [K12042]
TNNI2 (103062554): troponin I, fast skeletal muscle [K12043]
TNNI3 (103063845): troponin I, cardiac muscle [K12044]
TNNT2 (103050188): troponin T, cardiac muscle [K12045]
TNNT3 (103060225): troponin T, fast skeletal muscle [K12046]
ACTA2 (103064165): actin, aortic smooth muscle [K12313]
ACTG2 (103066212): actin, gamma-enteric smooth muscle [K12315]
103054264: myosin X [K12559]
MYO10 (103065228): myosin X [K12559]
MYL3 (103060920): myosin light chain 3 [K12749]
MYL4 (103059639): myosin light chain 4 [K12750]
MYL5 (103060382): myosin regulatory light chain 5 [K12753]
MYL7 (103062019): myosin regulatory light chain 7 [K12754]
MYL9 (103055069): myosin regulatory light chain 9 [K12755]
MYL10 (103059539): myosin regulatory light chain 10 [K12756]
103060959: myosin regulatory light chain 12 [K12757]
MYL11 (103065656): fast skeletal myosin light chain 2 [K12758]
STARD9 (103061129): stAR-related lipid transfer protein 9 [K16491]
HOOK3 (103060692): protein Hook homolog 3 [K16536]
ACTR1B (103060179): beta-centractin [K16575]
ACTR1A (103060998): alpha-centractin isoform X1 [K16575]
ACTR10 (103055750): actin-related protein 10 [K16576]
BICDL2 (103061752): BICD family-like cargo adapter 2 isoform X1 [K16756]
BICDL1 (103064549): BICD family-like cargo adapter 1 [K16756]
KIF13B (103067936): kinesin-like protein KIF13B isoform X1 [K17914]
KIF14 (103056211): kinesin family member 14 [K17915]
103051304: kinesin family member 16B [K17916]
KIF16B (103063526): kinesin family member 16B [K17916]
KIF25 (103061687): kinesin family member 25 [K18627]
KIF7 (103052785): kinesin family member 7 [K18806]
KIF3B (103057220): kinesin family member 3B [K20196]
KIF3C (103053985): kinesin family member 3C [K20197]
KIF17 (103052202): kinesin family member 17 [K20198]
MYO7B (103048821): myosin VIIb [K21868]
KIF21B (103048859): kinesin family member 21 [K24185]
KIF21A (103051747): kinesin family member 21 [K24185]
KIF27 (103054583): kinesin family member 27 [K24186]
103063943: myosin-4-like [K24220]
DNAI3 (103056501): dynein axonemal intermediate chain 3 [K24722]
DNAI4 (103066388): dynein axonemal intermediate chain 4 [K24723]
KIFAP3 (103056882): kinesin-associated protein 3 [K25388]
DYNLT2 (112541747): dynein light chain Tctex-type 2 [K25419]
DYNLT4 (103068122): dynein light chain Tctex-type 4 [K25420]
DYNLT5 (103066148): dynein light chain Tctex-type 5 [K25421]
MYO19 (103051298): unconventional myosin-XIX [K25838]
KIF18B (103053829): kinesin-like protein KIF18B [K26156]
103058190: kinesin family member 19 [K26157]
KIF19 (103066403): kinesin family member 19 [K26157]
